Organism: Maritimibacter fusiformis. Proteins placed by automatic annotation (unreviewed entries).

Other members. Genes: puuE (FVF75_07545, A0A5D0RLP5)

Pathway: urate degradation (purine metabolism) in Maritimibacter fusiformis.
